AGORA2 Agrobacterium tumefaciens F2: Pyrimidine synthesis
Organism: Agrobacterium tumefaciens F2
11 reactions and 16 genes.

reaction | equation | compartment | EC | gene rule | PMID
CBPS: Carbamoyl-Phosphate Synthase (Glutamine-Hydrolysing) | 2 ATP + L-glutamine + H2O + Bicarbonate -> 2 ADP + Carbamoyl phosphate + L-glutamate + 2 H+ + phosphate | cytosol | 6.3.5.5 | 1050720.3.peg.1667 or 1050720.3.peg.1675 | -
ASPCT: aspartate carbamoyltransferase | L-aspartate + Carbamoyl phosphate -> N-Carbamoyl-L-aspartate + H+ + phosphate | cytosol | 2.1.3.2 | 1050720.3.peg.2515 | -
DHORTS: Dihydroorotase | (S)-dihydroorotate + H2O <-> N-Carbamoyl-L-aspartate + H+ | cytosol | 3.5.2.3 | 1050720.3.peg.1043 or 1050720.3.peg.2516 | -
CTPS2: CTP Synthase (Glutamine) | ATP + L-glutamine + H2O + UTP -> ADP + CTP + L-glutamate + 2 H+ + phosphate | cytosol | 6.3.4.2 | 1050720.3.peg.2240 | -
DHORD2: dihydoorotic acid dehydrogenase (quinone8) | (S)-dihydroorotate + Ubiquinone-8 -> Orotate + Ubiquinol-8 | cytosol | 1.3.5.2 | g.23531.CDS.1581 | -
OROTPT: Orotidine-5-phosphate pyrophosphate phosphoribosyltransferase | Orotate + 5-Phospho-alpha-D-ribose 1-diphosphate -> Orotidine 5-phosphate + Diphosphate | cytosol | 2.4.2.10 | 1050720.3.peg.1045 | -
OMPDC: Orotidine-5-Phosphate Decarboxylase | H+ + Orotidine 5-phosphate -> CO2 + UMP | cytosol | 4.1.1.23 | 1050720.3.peg.938 | -
DHORD5: dihydroorotic acid (menaquinone-8) | (S)-dihydroorotate + Menaquinone 8 -> Menaquinol 8 + Orotate | cytosol | 1.3.5.2 | g.23531.CDS.1581 | -
DHORDfum: Fumarate dependent DHORD | (S)-dihydroorotate + Fumarate -> Orotate + Succinate | cytosol | 1.3.98.1 | 1050720.3.peg.1090 | -
TMDK2: thymidine kinase GTPThymidine | GTP + Thymidine -> dTMP + GDP + H+ | cytosol | 2.7.1.21 | - | -
YUMPS: yUMP synthetase | alpha-D-Ribose 5-phosphate + uracil <-> H2O + Pseudouridine 5-phosphate | cytosol | 4.2.1.70 | (g.23531.CDS.832 and g.23531.CDS.1496) or (g.23531.CDS.1577 and g.23531.CDS.3928 and g.23531.CDS.829 and g.23531.CDS.2685 and unknown genes | -